Galactose metabolism in Seonamhaeicola sediminis

Class: Carbohydrate metabolism. Proteins placed by automatic annotation (unreviewed entries).

Member: UDP-glucose--hexose-1-phosphate uridylyltransferase (EC 2.7.7.12). Genes: E1J38_004630 (A0A562YEQ1)
  alpha-D-galactose 1-phosphate + UDP-alpha-D-glucose = alpha-D-glucose 1-phosphate + UDP-alpha-D-galactose [RHEA:13989]
Member: UDP-glucose 4-epimerase (EC 5.1.3.2). Genes: galE (E1J38_009655, A0A562YCN0)
  UDP-alpha-D-glucose = UDP-alpha-D-galactose [RHEA:22168]
